One subsystem of AGORA2 Leuconostoc pseudomesenteroides ERR2221296, a genome-scale metabolic model of Leuconostoc pseudomesenteroides ERR2221296, version 2.01: 53 reactions and 28 genes.
Reactions are grouped by the subsystem they have in other AGORA2 strains.

reaction | equation | compartment | EC | gene rule | PMID
2,3-Cyclic UMP 3-nucleotidohydrolase | 2,3-cyclic UMP(1-) + H2O => 3-UMP(2-) + H+ | cytoplasm | 3.1.4.16 | ERR2221296.contigs.RAST.CDS.776 or ERR2221296.contigs.RAST.CDS.1578 | -
2,3-Cyclic CMP 3-nucleotidohydrolase | 2,3-Cyclic CMP + H2O => 3-cmp + H+ | cytoplasm | 3.1.4.16 | ERR2221296.contigs.RAST.CDS.1578 or ERR2221296.contigs.RAST.CDS.776 | -
2,3-Cyclic AMP 3-nucleotidohydrolase | 2,3-Cyclic AMP + H2O => 3-AMP(2-) + H+ | cytoplasm | 3.1.4.16 | ERR2221296.contigs.RAST.CDS.1578 or ERR2221296.contigs.RAST.CDS.776 | -
2,3-Cyclic GMP 3-nucleotidohydrolase | 2,3-Cyclic GMP + H2O => 3-GMP + H+ | cytoplasm | 3.1.4.16 | ERR2221296.contigs.RAST.CDS.1578 or ERR2221296.contigs.RAST.CDS.776 | -
Adenylate Kinase | AMP + ATP <=> 2 ADP | cytoplasm | 2.7.4.3 | ERR2221296.contigs.RAST.CDS.378 | -
adenylate kinase (Inorganic triphosphate) | AMP + triphosphate(5-) <=> ADP + Diphosphate | cytoplasm | 2.7.4.3 | ERR2221296.contigs.RAST.CDS.378 | -
ADPribose Diphosphatase | ADPribose + H2O => AMP + 2 H+ + alpha-D-Ribose 5-phosphate | cytoplasm | 3.6.1.13 | ERR2221296.contigs.RAST.CDS.2209 | -
3, 5-Bisphosphate Nucleotidase | H2O + adenosine 3,5-bismonophosphate(4-) => AMP + phosphate | cytoplasm | 3.1.3.7, 3.1.3.97 | - | -
ATPcytidine 5-Phosphotransferase | ATP + Cytidine => ADP + CMP + H+ | cytoplasm | 2.7.1.213, 2.7.1.48 | ERR2221296.contigs.RAST.CDS.2025 | -
cytidine kinase (GTP) | Cytidine + GTP => CMP + GDP + H+ | cytoplasm | 2.7.1.213, 2.7.1.48 | ERR2221296.contigs.RAST.CDS.2025 | -
Cytidylate Kinase (CMP) | ATP + CMP <=> ADP + CDP | cytoplasm | 2.7.4.14, 2.7.4.25 | ERR2221296.contigs.RAST.CDS.1340 | -
Nucleoside-Diphosphate Kinase (ATP:CDP) | ATP + CDP <=> ADP + CTP | cytoplasm | 2.7.4.6 | ERR2221296.contigs.RAST.CDS.1134 | -
ribonucleoside-triphosphate reductase (CTP) | CTP + Reduced thioredoxin => dCTP + H2O + Oxidized thioredoxin | cytoplasm | 1.17.4.2 | ERR2221296.contigs.RAST.CDS.2174 | -
Nucleoside-Diphosphate Kinase (ATP:dCDP) | ATP + dCDP <=> ADP + dCTP | cytoplasm | 2.7.4.6 | ERR2221296.contigs.RAST.CDS.1134 | -
Ribonucleoside-Diphosphate Reductase (CDP) | CDP + Reduced thioredoxin => dCDP + H2O + Oxidized thioredoxin | cytoplasm | 1.17.4.1 | ERR2221296.contigs.RAST.CDS.1575 and ERR2221296.contigs.RAST.CDS.1576 and ERR2221296.contigs.RAST.CDS.1574 | -
Cytidylate Kinase (dCMP) | ATP + dCMP <=> ADP + dCDP | cytoplasm | 2.7.4.13, 2.7.4.14, 2.7.4.25 | ERR2221296.contigs.RAST.CDS.1340 | -
Deoxyadenosine Kinase | ATP + 2-deoxyadenosine => ADP + dAMP(2-) + H+ | cytoplasm | 2.7.1.145, 2.7.1.74, 2.7.1.76 | (ERR2221296.contigs.RAST.CDS.1614 or ERR2221296.contigs.RAST.CDS.2094) and (ERR2221296.contigs.RAST.CDS.1614 or ERR2221296.contigs.RAST.CDS.2094) | -
ATP:AMP Phosphotransferase Ec:2.7.4.11 | ATP + dAMP(2-) <=> ADP + dADP | cytoplasm | 2.7.4.11 | ERR2221296.contigs.RAST.CDS.378 | -
guanylate kinase (GMPdATP) | dATP + GMP <=> dADP + GDP | cytoplasm | 2.7.4.8 | ERR2221296.contigs.RAST.CDS.485 or ERR2221296.contigs.RAST.CDS.264 | -
Nucleoside-Diphosphate Kinase (ATP:dADP) | ATP + dADP <=> ADP + dATP | cytoplasm | 2.7.4.6 | ERR2221296.contigs.RAST.CDS.1134 | -
Deoxyuridine Kinase (ATP:Deoxyuridine) | ATP + Deoxyuridine => ADP + dUMP + H+ | cytoplasm | 2.7.1.145, 2.7.1.21 | ERR2221296.contigs.RAST.CDS.686 | -
Thymidylate Synthase | dUMP + 5,10-Methylenetetrahydrofolate => 7,8-Dihydrofolate + dTMP | cytoplasm | 2.1.1.45 | ERR2221296.contigs.RAST.CDS.1909 | -
DTMP Kinase | ATP + dTMP => ADP + dTDP | cytoplasm | 2.7.4.12, 2.7.4.13, 2.7.4.9 | ERR2221296.contigs.RAST.CDS.1603 | -
Nucleoside-Diphosphate Kinase (ATP:dTDP) | ATP + dTDP <=> ADP + dTTP | cytoplasm | 2.7.4.6 | ERR2221296.contigs.RAST.CDS.1134 | -
Deoxyuridine Phosphorylase | Deoxyuridine + phosphate <=> 2-Deoxy-D-ribose 1-phosphate + uracil | cytoplasm | 2.4.2.1, 2.4.2.2, 2.4.2.3, 2.4.2.4 | ERR2221296.contigs.RAST.CDS.1703 | -
GMP Synthase | ATP + L-glutamine + H2O + Xanthosine 5-phosphate => AMP + L-glutamate + GMP + 2 H+ + Diphosphate | cytoplasm | 6.3.5.2 | - | -
Guanylate Kinase (GMP:ATP) | ATP + GMP <=> ADP + GDP | cytoplasm | 2.7.4.8 | ERR2221296.contigs.RAST.CDS.485 or ERR2221296.contigs.RAST.CDS.264 | -
GMP Reductase | GMP + 2 H+ + NADPH => IMP + NADP+ + Ammonium | cytoplasm | 1.7.1.7 | ERR2221296.contigs.RAST.CDS.1888 or ERR2221296.contigs.RAST.CDS.2125 | -
Adenylosuccinate Synthase | L-aspartate + GTP + IMP => N6-(1,2-Dicarboxyethyl)-AMP + GDP + 2 H+ + phosphate | cytoplasm | 6.3.4.4 | ERR2221296.contigs.RAST.CDS.1229 | -
Guanosine ribohydrolase | Guanosine + H2O => Guanine + D-ribose | cytoplasm | 3.2.2.1 | ERR2221296.contigs.RAST.CDS.1617 or ERR2221296.contigs.RAST.CDS.1058 or ERR2221296.contigs.RAST.CDS.1686 or ERR2221296.contigs.RAST.CDS.1059 | -
Inosine hydrolase | H2O + Inosine => Hypoxanthine + D-ribose | cytoplasm | 3.2.2.8 | ERR2221296.contigs.RAST.CDS.1059 or ERR2221296.contigs.RAST.CDS.1617 or ERR2221296.contigs.RAST.CDS.1686 or ERR2221296.contigs.RAST.CDS.1058 | -
Nucleoside-Diphosphate Kinase (ATP:GDP) | ATP + GDP <=> ADP + GTP | cytoplasm | 2.7.4.6 | ERR2221296.contigs.RAST.CDS.1134 | -
Nucleoside-Diphosphate Kinase (ATP:UDP) | ATP + UDP <=> ADP + UTP | cytoplasm | 2.7.4.6 | ERR2221296.contigs.RAST.CDS.1134 | -
CTP Synthase (NH3) | ATP + Ammonium + UTP => ADP + CTP + 2 H+ + phosphate | cytoplasm | 6.3.4.2 | ERR2221296.contigs.RAST.CDS.1989 | -
UTPcytidine 5-phosphotransferase | Cytidine + UTP => CMP + H+ + UDP | cytoplasm | 2.7.1.48 | ERR2221296.contigs.RAST.CDS.2025 | -
ribonucleoside-triphosphate reductase (UTP) | Reduced thioredoxin + UTP => dUTP + H2O + Oxidized thioredoxin | cytoplasm | 1.17.4.2 | ERR2221296.contigs.RAST.CDS.2174 | -
Nucleoside-Diphosphate Kinase (ATP:dUDP) | ATP + dUDP <=> ADP + dUTP | cytoplasm | 2.7.4.6 | ERR2221296.contigs.RAST.CDS.1134 | -
Purine-Nucleoside Phosphorylase (Adenosine) | Adenosine + phosphate <=> Adenine + alpha-D-Ribose 1-phosphate | cytoplasm | 2.4.2.1 | ERR2221296.contigs.RAST.CDS.1703 | -
adenine deaminase | Adenine + H2O + H+ => Hypoxanthine + Ammonium | cytoplasm | 3.5.4.2 | ERR2221296.contigs.RAST.CDS.2183 | -
Purine-Nucleoside Phosphorylase (Xanthosine) | phosphate + xanthosine <=> alpha-D-Ribose 1-phosphate + Xanthine | cytoplasm | 2.4.2.-, 2.4.2.1 | ERR2221296.contigs.RAST.CDS.1703 | -
Ribonucleoside-Diphosphate Reductase (ADP) | ADP + Reduced thioredoxin => dADP + H2O + Oxidized thioredoxin | cytoplasm | 1.17.4.1 | ERR2221296.contigs.RAST.CDS.1574 and ERR2221296.contigs.RAST.CDS.1576 and ERR2221296.contigs.RAST.CDS.1575 | -
Ribonucleoside-Diphosphate Reductase (GDP) | GDP + Reduced thioredoxin => dGDP + H2O + Oxidized thioredoxin | cytoplasm | 1.17.4.1 | ERR2221296.contigs.RAST.CDS.1575 and ERR2221296.contigs.RAST.CDS.1576 and ERR2221296.contigs.RAST.CDS.1574 | -
Deoxyguanylate Kinase (dGMP:ATP) | ATP + dGMP <=> ADP + dGDP | cytoplasm | 2.7.4.12, 2.7.4.13, 2.7.4.8 | ERR2221296.contigs.RAST.CDS.264 or ERR2221296.contigs.RAST.CDS.485 | -
Nucleoside-Diphosphate Kinase (ATP:dGDP) | ATP + dGDP <=> ADP + dGTP | cytoplasm | 2.7.4.6 | ERR2221296.contigs.RAST.CDS.1134 | -
Ribonucleoside-Diphosphate Reductase (UDP) | Reduced thioredoxin + UDP => dUDP + H2O + Oxidized thioredoxin | cytoplasm | 1.17.4.1 | ERR2221296.contigs.RAST.CDS.1574 and ERR2221296.contigs.RAST.CDS.1575 and ERR2221296.contigs.RAST.CDS.1576 | -
ribonucleoside-triphosphate reductase (ATP) | ATP + Reduced thioredoxin => dATP + H2O + Oxidized thioredoxin | cytoplasm | 1.17.4.2 | ERR2221296.contigs.RAST.CDS.2174 | -
ribonucleoside-triphosphate reductase (GTP) | GTP + Reduced thioredoxin => dGTP + H2O + Oxidized thioredoxin | cytoplasm | 1.17.4.2 | ERR2221296.contigs.RAST.CDS.2174 | -
Thymidine Kinase (ATP:Thymidine) | ATP + Thymidine => ADP + dTMP + H+ | cytoplasm | 2.7.1.145, 2.7.1.21 | ERR2221296.contigs.RAST.CDS.686 | -
UMP Kinase | ATP + UMP <=> ADP + UDP | cytoplasm | 2.7.4.14, 2.7.4.22, 2.7.4.4 | - | -
Xanthosine hydrolase | H2O + xanthosine => D-ribose + Xanthine | cytoplasm | 3.2.2.8 | ERR2221296.contigs.RAST.CDS.1058 or ERR2221296.contigs.RAST.CDS.1686 or ERR2221296.contigs.RAST.CDS.1617 or ERR2221296.contigs.RAST.CDS.1059 | -
ATP:Deoxyguanosine 5-Phosphotransferase | ATP + Deoxyguanosine => ADP + dGMP + H+ | cytoplasm | 2.7.1.113 | (ERR2221296.contigs.RAST.CDS.1614 or ERR2221296.contigs.RAST.CDS.2094) and (ERR2221296.contigs.RAST.CDS.1614 or ERR2221296.contigs.RAST.CDS.2094) | -
ITPcytidine 5-phosphotransferase | Cytidine + ITP(3-) => CMP + H+ + IDP(3-) | cytoplasm | 2.7.4.14 | ERR2221296.contigs.RAST.CDS.1340 | -
Nucleoside-Diphosphate Kinase (ATP:IDP) | ATP + IDP(3-) <=> ADP + ITP(3-) | cytoplasm | 2.7.4.6 | ERR2221296.contigs.RAST.CDS.1134 | -

Subsystem: Nucleotide interconversion